IMP biosynthesis via de novo pathway in Jiangella ureilytica

Class: Purine metabolism. Proteins placed by automatic annotation (unreviewed entries).

Sub-pathway: IMP from 5-formamido-1-(5-phospho-D-ribosyl)imidazole-4-carboxamide
Step 1 of 1: IMP cyclohydrolase (EC 3.5.4.10); phosphoribosylaminoimidazolecarboxamide formyltransferase (EC 2.1.2.3). Genes: purH (E1212_28990, A0A4R4R8J3)
  IMP + H2O = 5-formamido-1-(5-phospho-D-ribosyl)imidazole-4-carboxamide [RHEA:18445]
  (6R)-10-formyltetrahydrofolate + 5-amino-1-(5-phospho-beta-D-ribosyl)imidazole-4-carboxamide = 5-formamido-1-(5-phospho-D-ribosyl)imidazole-4-carboxamide + (6S)-5,6,7,8-tetrahydrofolate [RHEA:22192]

Sub-pathway: N(1)-(5-phospho-D-ribosyl)glycinamide from 5-phospho-alpha-D-ribose 1-diphosphate
Step 1 of 2: amidophosphoribosyltransferase (EC 2.4.2.14). Genes: purF (E1212_05515, A0A4V2XXK7)
  5-phospho-beta-D-ribosylamine + L-glutamate + diphosphate = 5-phospho-alpha-D-ribose 1-diphosphate + L-glutamine + H2O [RHEA:14905]
Step 2 of 2: phosphoribosylamine--glycine ligase (EC 6.3.4.13). Genes: purD (E1212_08865, A0A4R4RT21)
  5-phospho-beta-D-ribosylamine + glycine + ATP = N(1)-(5-phospho-beta-D-ribosyl)glycinamide + ADP + phosphate + H(+) [RHEA:17453]

Sub-pathway: N(2)-formyl-N(1)-(5-phospho-D-ribosyl)glycinamide from N(1)-(5-phospho-D-ribosyl)glycinamide (10-formyl THF route)
Step 1 of 1: phosphoribosylglycinamide formyltransferase 1 (EC 2.1.2.2). Genes: purN (E1212_28995, A0A4R4RAY2)
  N(1)-(5-phospho-beta-D-ribosyl)glycinamide + (6R)-10-formyltetrahydrofolate = N(2)-formyl-N(1)-(5-phospho-beta-D-ribosyl)glycinamide + (6S)-5,6,7,8-tetrahydrofolate + H(+) [RHEA:15053]

Sub-pathway: 5-amino-1-(5-phospho-D-ribosyl)imidazole from N(2)-formyl-N(1)-(5-phospho-D-ribosyl)glycinamide
Step 1 of 2: phosphoribosylformylglycinamidine synthase (EC 6.3.5.3). Genes: purS (E1212_10870, A0A4R4RQ39), purL (E1212_10880, A0A4R4RSY0)
  N(2)-formyl-N(1)-(5-phospho-beta-D-ribosyl)glycinamide + L-glutamine + ATP + H2O = 2-formamido-N(1)-(5-O-phospho-beta-D-ribosyl)acetamidine + L-glutamate + ADP + phosphate + H(+) [RHEA:17129]
Step 1 of 2: phosphoribosylformylglycinamidine synthase (EC 6.3.5.3); glutaminase (EC 3.5.1.2). Genes: purQ (E1212_10875, A0A4R4RPU2)
  N(2)-formyl-N(1)-(5-phospho-beta-D-ribosyl)glycinamide + L-glutamine + ATP + H2O = 2-formamido-N(1)-(5-O-phospho-beta-D-ribosyl)acetamidine + L-glutamate + ADP + phosphate + H(+) [RHEA:17129]
  L-glutamine + H2O = L-glutamate + NH4(+) [RHEA:15889]
Step 2 of 2: phosphoribosylformylglycinamidine cyclo-ligase (EC 6.3.3.1). Genes: purM (E1212_05500, A0A4R4RXH0)
  2-formamido-N(1)-(5-O-phospho-beta-D-ribosyl)acetamidine + ATP = 5-amino-1-(5-phospho-beta-D-ribosyl)imidazole + ADP + phosphate + H(+) [RHEA:23032]

Sub-pathway: 5-amino-1-(5-phospho-D-ribosyl)imidazole-4-carboxylate from 5-amino-1-(5-phospho-D-ribosyl)imidazole (N5-CAIR route)
Step 1 of 2: 5-(carboxyamino)imidazole ribonucleotide synthase (EC 6.3.4.18). Genes: purK (E1212_02540, A0A4R4RW96)
  5-amino-1-(5-phospho-beta-D-ribosyl)imidazole + hydrogencarbonate + ATP = 5-carboxyamino-1-(5-phospho-D-ribosyl)imidazole + ADP + phosphate + 2 H(+) [RHEA:19317]
Step 2 of 2: 5-(carboxyamino)imidazole ribonucleotide mutase (EC 5.4.99.18). Genes: purE (E1212_02545, A0A4R4RW89)
  5-carboxyamino-1-(5-phospho-D-ribosyl)imidazole + H(+) = 5-amino-1-(5-phospho-D-ribosyl)imidazole-4-carboxylate [RHEA:13193]

Sub-pathway: 5-amino-1-(5-phospho-D-ribosyl)imidazole-4-carboxamide from 5-amino-1-(5-phospho-D-ribosyl)imidazole-4-carboxylate
Step 1 of 2: phosphoribosylaminoimidazolesuccinocarboxamide synthase (EC 6.3.2.6). Genes: purC (E1212_02410, A0A4V2XXU4)
  5-amino-1-(5-phospho-D-ribosyl)imidazole-4-carboxylate + L-aspartate + ATP = (2S)-2-[5-amino-1-(5-phospho-beta-D-ribosyl)imidazole-4-carboxamido]succinate + ADP + phosphate + 2 H(+) [RHEA:22628]
Step 2 of 2: adenylosuccinate lyase (EC 4.3.2.2). Genes: E1212_10855 (A0A4R4RPW0)
  (2S)-2-[5-amino-1-(5-phospho-beta-D-ribosyl)imidazole-4-carboxamido]succinate = 5-amino-1-(5-phospho-beta-D-ribosyl)imidazole-4-carboxamide + fumarate [RHEA:23920]
  N(6)-(1,2-dicarboxyethyl)-AMP = fumarate + AMP [RHEA:16853]
